# Phytohormone action > signalling peptides > CRP (cysteine-rich-peptide) category > RALF/RALFL-peptide activity

Organism: Oryza sativa Kitaake
Source: MapMan bin assignment (PLAZA 5.0)

Phytohormone action > signalling peptides > CRP (cysteine-rich-peptide) category > RALF/RALFL-peptide activity > RALF/RALFL-precursor polypeptide (16):
OsKitaake01g072100, OsKitaake01g109308, OsKitaake01g166900, OsKitaake01g167000, OsKitaake01g459966, OsKitaake02g282100, OsKitaake05g068000, OsKitaake07g083600, OsKitaake07g083800, OsKitaake07g083900, OsKitaake07g084000, OsKitaake10g056900, OsKitaake11g125800, OsKitaake12g166700, OsKitaake12g166800, OsKitaake12g184300

Phytohormone action > signalling peptides > CRP (cysteine-rich-peptide) category > RALF/RALFL-peptide activity > RALF-peptide receptor (CrRLK1L) (18):
OsKitaake01g340000 OsKitaake06g016400 OsKitaake03g020700 OsKitaake10g172400 OsKitaake05g047300 OsKitaake03g133000 OsKitaake05g113200 OsKitaake01g106000 OsKitaake03g167400 OsKitaake05g096700 OsKitaake05g112600 OsKitaake05g113100 OsKitaake06g142100 OsKitaake07g032900 OsKitaake03g346400 OsKitaake04g264500 OsKitaake05g112800 OsKitaake01g038800

Phytohormone action > signalling peptides > CRP (cysteine-rich-peptide) category > RALF/RALFL-peptide activity > receptor CrRLK1L chaperone (LLG) (6):
OsKitaake04g186400, OsKitaake02g199700, OsKitaake06g127300, OsKitaake09g040700, OsKitaake02g313700, OsKitaake04g186500

Identifier: 11.10.2.4
Parent bin: Phytohormone action > signalling peptides > CRP (cysteine-rich-peptide) category
Child terms with annotated genes: Phytohormone action > signalling peptides > CRP (cysteine-rich-peptide) category > RALF/RALFL-peptide activity > RALF/RALFL-precursor polypeptide (16); Phytohormone action > signalling peptides > CRP (cysteine-rich-peptide) category > RALF/RALFL-peptide activity > RALF-peptide receptor (CrRLK1L) (18); Phytohormone action > signalling peptides > CRP (cysteine-rich-peptide) category > RALF/RALFL-peptide activity > receptor CrRLK1L chaperone (LLG) (6)
